NFKB1,RELA complex

Organism: Bos taurus

Reactions it takes part in
NFKB1,NFKBIA,RELA,Ub Complex with Phosphate => NFKB1,RELA complex + NFKBIA with phosphate
NFKBIA, NFKB1, RELA complex => NFKB1,RELA complex + NFKBIA with phosphate

Regulation
NFKBIA, NFKB1, RELA complex activates (+) NFKB1,RELA complex

Subunits
NF-kappa-B inhibitor zeta (NFKBIZ, UniProt A7Z059). Involved in regulation of NF-kappa-B transcription factor complexes. Inhibits NF-kappa-B activity without affecting its nuclear translocation upon stimulation. Inhibits DNA-binding of RELA and NFKB1/p50, and of the NF-kappa-B p65-p50 heterodimer and the NF-kappa-B p50-p50 homodimer. Seems also to activate NF-kappa-B-mediated transcription. In vitro, upon association with NFKB1/p50 has transcriptional activation activity and, together with NFKB1/p50 and RELA, is recruited to LCN2 promoters. Promotes transcription of LCN2 and DEFB4. Is recruited to IL-6 promoters and activates IL-6 but decreases TNF-alpha production in response to LPS. Seems to be involved in the induction of inflammatory genes activated through TLR/IL-1 receptor signaling. May promote apoptosis (By similarity). Involved in the induction of T helper 17 cells (Th17) differentiation upon recognition of antigen by T cell antigen receptor (TCR) (By similarity).
NF-kappaB transcription factor p65 subunit (RELA, UniProt A1XG22)